Organism: Rhinopithecus bieti. Proteins placed by automatic annotation (unreviewed entries).

Member: aldose 1-epimerase (EC 5.1.3.3). Genes: ENSRBIG00000030410.1 (A0A2K6KNM3)
  alpha-D-glucose = beta-D-glucose [RHEA:10264]
  alpha-D-galactose = beta-D-galactose [RHEA:28675]
Member: hexokinase (EC 2.7.1.1); glucokinase (EC 2.7.1.2). Genes: ENSRBIG00000027725.1 (A0A2K6K8J6), ENSRBIG00000041955.1 (A0A2K6MLN3)
  D-glucose + ATP = D-glucose 6-phosphate + ADP + H(+) [RHEA:17825]
  a D-hexose + ATP = a D-hexose 6-phosphate + ADP + H(+) [RHEA:22740]
Member: hexokinase (EC 2.7.1.1); glucokinase (EC 2.7.1.2). Genes: ENSRBIG00000034566.1 (A0A2K6LCD3), ENSRBIG00000036655.1 (A0A2K6LQ30)
  D-glucose + ATP = D-glucose 6-phosphate + ADP + H(+) [RHEA:17825]
  a D-hexose + ATP = a D-hexose 6-phosphate + ADP + H(+) [RHEA:22740]
  D-fructose + ATP = D-fructose 6-phosphate + ADP + H(+) [RHEA:16125]
Member: hexokinase (EC 2.7.1.1); glucokinase (EC 2.7.1.2). Genes: ENSRBIG00000034645.1 (A0A2K6LCW8)
  D-glucose + ATP = D-glucose 6-phosphate + ADP + H(+) [RHEA:17825]
  a D-hexose + ATP = a D-hexose 6-phosphate + ADP + H(+) [RHEA:22740]
  D-fructose + ATP = D-fructose 6-phosphate + ADP + H(+) [RHEA:16125]
  D-mannose + ATP = D-mannose 6-phosphate + ADP + H(+) [RHEA:11028]

Pathway: hexose metabolism (carbohydrate metabolism) in Rhinopithecus bieti.
